Tyw1
Organism: Mus musculus (translated from human by orthology)
Evidence: text mining, prediction, high-throughput screens or automatic expansion of pathway diagrams; not curated as such by hand
Identifier: Q8BJM7
Protein name: S-adenosyl-L-methionine-dependent tRNA 4-demethylwyosine synthase TYW1

Text-mined or predicted regulation:
Transcription factors without a cited paper, each regulates transcription of Tyw1: Cebpa [HOCOMOCO, PAZAR, DoRothEA confidence C]; Ctcf, E2f1, Egr1, Esr1, Ets1, Fos, Foxa1, Gata3, Prdm14, Sox2, Stat1, Tal1, Tfap2c [PAZAR, DoRothEA confidence D]